D-alanine biosynthesis in Photobacterium jeanii

Class: Amino-acid biosynthesis. Proteins placed by automatic annotation (unreviewed entries).

Sub-pathway: D-alanine from L-alanine
Step 1 of 1: alanine racemase (EC 5.1.1.1). Genes: alr (A3K86_00335, A0A178KS19)
  L-alanine = D-alanine [RHEA:20249]
